CDP-diacylglycerol biosynthesis in Salibacterium qingdaonense

Class: Phospholipid metabolism. Proteins placed by automatic annotation (unreviewed entries).

Sub-pathway: CDP-diacylglycerol from sn-glycerol 3-phosphate
Step 3 of 3: phosphatidate cytidylyltransferase (EC 2.7.7.41). Genes: SAMN04488054_104224 (A0A1I4KC19)
  a 1,2-diacyl-sn-glycero-3-phosphate + CTP + H(+) = a CDP-1,2-diacyl-sn-glycerol + diphosphate [RHEA:16229]
